Menaquinone biosynthesis in Acidisoma PAMC 29798

Genome GCF_030252425.1 (Alphaproteobacteria); 5 of 12 orthologous groups present.

- MenH, 2-succinyl-6-hydroxy-2,4-cyclohexadiene-1-carboxylate synthase (COG0596; EC 4.2.99.20): QP803_RS00615 (WP_284945753.1, 295 aa), QP803_RS01040 (WP_284945830.1, 249 aa), QP803_RS01415 (WP_284945897.1, 271 aa), QP803_RS01440 (WP_284945902.1, 272 aa), QP803_RS03225 (WP_284946237.1, 262 aa), QP803_RS04355 (WP_284946474.1, 312 aa), QP803_RS04830 (WP_284946588.1, 274 aa), QP803_RS05290 (WP_284946686.1, 271 aa), QP803_RS09335 (WP_284947492.1, 255 aa), QP803_RS10760 (WP_284947748.1, 265 aa), QP803_RS10800 (WP_284947754.1, 278 aa), QP803_RS13310 (WP_284943952.1, 315 aa), QP803_RS15435 (WP_284944366.1, 282 aa), QP803_RS16015 (WP_284944468.1, 341 aa), QP803_RS16040 (WP_284944473.1, 333 aa), QP803_RS16055 (WP_284944476.1, 274 aa), QP803_RS16170 (WP_284944499.1, 259 aa), QP803_RS17465 (WP_284944753.1, 297 aa), QP803_RS19470 (WP_284945125.1, 271 aa), QP803_RS21385 (WP_284945508.1, 250 aa)
  5-enolpyruvoyl-6-hydroxy-2-succinyl-cyclohex-3-ene-1-carboxylate = (1R,6R)-6-hydroxy-2-succinyl-cyclohexa-2,4-diene-1-carboxylate + pyruvate
- MenE/FadK, O-succinylbenzoic acid-CoA ligase (COG0318; EC 6.2.1.26): QP803_RS15060 (WP_284944293.1, 405 aa), QP803_RS16080 (WP_284944481.1, 1117 aa), QP803_RS20070 (WP_284945234.1, 1143 aa), QP803_RS23440 (WP_284948216.1, 55 aa), QP803_RS23445 (WP_284948217.1, 247 aa)
  2-succinylbenzoate + ATP + CoA = 2-succinylbenzoyl-CoA + AMP + diphosphate
- FadM, 1,4-dihydroxy-2-naphthoyl-CoA hydrolase (COG0824; EC 3.1.2.28): QP803_RS09650 (WP_284947552.1, 155 aa), QP803_RS13300 (WP_284943950.1, 147 aa), QP803_RS14060 (WP_284944093.1, 484 aa)
  1,4-dihydroxy-2-naphthoyl-CoA + H2O = 1,4-dihydroxy-2-naphthoate + CoA + H(+)
- Add, 6-amino-6-deoxyfutalosine deaminase (COG1816; EC 3.5.4.40): QP803_RS12745 (WP_284943852.1, 335 aa)
  6-amino-6-deoxyfutalosine + H2O + H(+) = futalosine + NH4(+)
- MtnN, Futalosine hydrolase (COG0775; EC 3.2.2.26): QP803_RS06575 (WP_284946986.1, 483 aa), QP803_RS13150 (WP_284943924.1, 229 aa)
  futalosine + H2O = dehypoxanthine futalosine + hypoxanthine
Not found in this genome: MenF (COG1169), MenD (COG1165), MenC (COG1441), MenB (COG0447), MenA (COG1575), MqnA (COG1427), MqnD (COG2107)
